EMBL GEMs Gramella forsetii KT0803: Nitrogen metabolism
Organism: Gramella forsetii KT0803
6 reactions and 3 genes.
The model file names no subsystems; reactions are grouped by the subsystem or pathway that their identifiers have in BiGG, VMH, KEGG or MetaCyc, so a group may be only a fragment of its pathway.

1. Allantoinase, EC 3.5.2.5
   Allantoin + H2O -> Allantoate + H+  (cytosol)
   Genes: WP_011708696.1

2. GLYCL 2, EC 2.1.2.10
   CO2 + 5,10-Methylenetetrahydrofolate + Nicotinamide adenine dinucleotide - reduced + Ammonium -> Glycine + Nicotinamide adenine dinucleotide + 5,6,7,8-Tetrahydrofolate  (cytosol)
   Genes: WP_011709383.1

3. Carboxylic acid dissociation
   CO2 + H2O <-> Carbonic acid  (cytosol)
   Genes: WP_011711260.1

4. Nitrite Reductase (Ubiquinole-8, periplasm)
   3 Ubiquinol-8 [cytosol] + 2 H+ [periplasm] + Nitrite [periplasm] -> 3 Ubiquinone-8 [cytosol] + 2 H2O [periplasm] + Ammonium [periplasm]

5. Nitrite Reductase (Menaquinole-8, periplasm)
   3 Menaquinol 8 [cytosol] + 2 H+ [periplasm] + Nitrite [periplasm] -> 3 Menaquinone 8 [cytosol] + 2 H2O [periplasm] + Ammonium [periplasm]

6. Ureidoglycolate hydrolase, EC 3.5.3.19
   2 H+ + H2O + (-)-Ureidoglycolate -> CO2 + Glyoxylate + 2 Ammonium  (cytosol)

Genes: WP_011708696.1, WP_011709383.1, WP_011711260.1